Organism: Mus musculus (translated from human by orthology)

Regulation collected from pathway and interaction resources:
- Ar (Androgen receptor) regulates transcription of [this gene product] [HTRIdb; PMID 20610535]
- Pou3f1 (POU domain, class 3, transcription factor 1) represses transcription of [this gene product] [ExTRI, GEREDB, NTNU.Curated; PMID 17195013]
- Transcription factors without a cited paper, each regulates transcription of [this gene product]: Jun [HOCOMOCO, RegNetwork, TRED, DoRothEA confidence C]

Target: Mmp19
Identifier: Q9JHI0
Protein name: Matrix metalloproteinase-19